# Lysine biosynthesis - Sulfuricaulis limicola
KEGG pathway slim00300
Organism: Sulfuricaulis limicola (Prokaryotes > Bacteria > other Gammaproteobacteria > Sulfuricaulis)
Genes are placed on KEGG's reference pathway by orthology. The organism may not use every step.
Class: Metabolism > Amino acid metabolism

Lysine biosynthesis, succinyl-DAP pathway, aspartate => lysine (module M00016, complete in this genome):
(1) L-Aspartate => 4-Phospho-L-aspartate. ATP + L-Aspartate <=> ADP + 4-Phospho-L-aspartate (R00480, EC 2.7.2.4). Catalysed by aspartate kinase: SCL_1736.
(2) 4-Phospho-L-aspartate => L-Aspartate 4-semialdehyde. L-Aspartate 4-semialdehyde + Orthophosphate + NADP+ <=> 4-Phospho-L-aspartate + NADPH + H+ (R02291, EC 1.2.1.11). Catalysed by aspartate-semialdehyde dehydrogenase: SCL_1888.
(3) L-Aspartate 4-semialdehyde => (2S,4S)-4-Hydroxy-2,3,4,5-tetrahydrodipicolinate. L-Aspartate 4-semialdehyde + Pyruvate <=> (2S,4S)-4-Hydroxy-2,3,4,5-tetrahydrodipicolinate + H2O (R10147, EC 4.3.3.7). Catalysed by 4-hydroxy-tetrahydrodipicolinate synthase: SCL_0767.
(4) (2S,4S)-4-Hydroxy-2,3,4,5-tetrahydrodipicolinate => 2,3,4,5-Tetrahydrodipicolinate. 2,3,4,5-Tetrahydrodipicolinate + NAD+ + H2O <=> (2S,4S)-4-Hydroxy-2,3,4,5-tetrahydrodipicolinate + NADH + H+ (R04198, EC 1.17.1.8). Catalysed by 4-hydroxy-tetrahydrodipicolinate reductase: SCL_2085. Alternatively: 2,3,4,5-Tetrahydrodipicolinate + NADP+ + H2O <=> (2S,4S)-4-Hydroxy-2,3,4,5-tetrahydrodipicolinate + NADPH + H+ (R04199, EC 1.17.1.8). Catalysed by 4-hydroxy-tetrahydrodipicolinate reductase: SCL_2085.
(5) 2,3,4,5-Tetrahydrodipicolinate => N-Succinyl-2-L-amino-6-oxoheptanedioate. Succinyl-CoA + 2,3,4,5-Tetrahydrodipicolinate + H2O <=> CoA + N-Succinyl-2-L-amino-6-oxoheptanedioate (R04365, EC 2.3.1.117). Catalysed by 2,3,4,5-tetrahydropyridine-2,6-dicarboxylate N-succinyltransferase: SCL_1322.
(6) N-Succinyl-2-L-amino-6-oxoheptanedioate <=> N-Succinyl-LL-2,6-diaminoheptanedioate. N-Succinyl-LL-2,6-diaminoheptanedioate + 2-Oxoglutarate <=> N-Succinyl-2-L-amino-6-oxoheptanedioate + L-Glutamate (R04475, EC 2.6.1.17). Catalysed by acetylornithine/N-succinyldiaminopimelate aminotransferase: SCL_0798; N-succinyldiaminopimelate aminotransferase: SCL_1323.
(7) N-Succinyl-LL-2,6-diaminoheptanedioate => LL-2,6-Diaminoheptanedioate. N-Succinyl-LL-2,6-diaminoheptanedioate + H2O <=> Succinate + LL-2,6-Diaminoheptanedioate (R02734, EC 3.5.1.18). Catalysed by succinyl-diaminopimelate desuccinylase: SCL_1321.
(8) LL-2,6-Diaminoheptanedioate <=> meso-2,6-Diaminoheptanedioate (R02735, EC 5.1.1.7). Catalysed by diaminopimelate epimerase: SCL_0666.
(9) meso-2,6-Diaminoheptanedioate => L-Lysine. meso-2,6-Diaminoheptanedioate <=> L-Lysine + CO2 (R00451, EC 4.1.1.20). Catalysed by diaminopimelate decarboxylase: SCL_0663.

Further reactions:
* meso-2,6-Diaminoheptanedioate => UDP-N-acetylmuramoyl-L-alanyl-gamma-D-glutamyl-meso-2,6-diaminopimelate. ATP + UDP-N-acetylmuramoyl-L-alanyl-D-glutamate + meso-2,6-Diaminoheptanedioate <=> ADP + Orthophosphate + UDP-N-acetylmuramoyl-L-alanyl-gamma-D-glutamyl-meso-2,6-diaminopimelate (R02788, EC 6.3.2.13). Catalysed by UDP-N-acetylmuramoyl-L-alanyl-D-glutamate--2,6-diaminopimelate ligase: SCL_0546.
* UDP-N-acetylmuramoyl-L-alanyl-gamma-D-glutamyl-meso-2,6-diaminopimelate => UDP-N-acetylmuramoyl-L-alanyl-D-glutamyl-6-carboxy-L-lysyl-D-alanyl-D-alanine. ATP + UDP-N-acetylmuramoyl-L-alanyl-gamma-D-glutamyl-meso-2,6-diaminopimelate + D-Alanyl-D-alanine <=> ADP + Orthophosphate + UDP-N-acetylmuramoyl-L-alanyl-D-glutamyl-6-carboxy-L-lysyl-D-alanyl-D-alanine (R04617, EC 6.3.2.10). Catalysed by UDP-N-acetylmuramoyl-tripeptide--D-alanyl-D-alanine ligase: SCL_0547.
* L-Homoserine <=> L-Aspartate 4-semialdehyde. L-Homoserine + NAD+ <=> L-Aspartate 4-semialdehyde + NADH + H+ (R01773, EC 1.1.1.3). Catalysed by homoserine dehydrogenase: SCL_1487.
* L-Homoserine <=> L-Aspartate 4-semialdehyde. L-Homoserine + NADP+ <=> L-Aspartate 4-semialdehyde + NADPH + H+ (R01775, EC 1.1.1.3). Catalysed by homoserine dehydrogenase: SCL_1487.

Modules complete in this genome:
* Lysine biosynthesis, succinyl-DAP pathway, aspartate => lysine (M00016)
